MapMan bin: Solute transport > carrier-mediated transport > DMT superfamily > NST-TPT group > phosphometabolite transporter (KVAG)
Species: Triticum dicoccoides
Database: MapMan bin assignment (PLAZA 5.0)
Identifier: 24.2.1.1.2
Parent bin: Solute transport > carrier-mediated transport > DMT superfamily > NST-TPT group

Genes assigned to this bin (3):
- LOC119357332 (UDP-galactose transporter 1-like)
- LOC119330715 (UDP-galactose transporter 1-like)
- TRIDC2BG090900
